A KEGG organism pathway
Organism: Plutella xylostella (diamondback moth) (Eukaryotes > Animals > Insects > Lepidoptera)
Derived from the reference map by orthology, which does not show that the pathway is active here.

Reaction sequence 1 (genes listed for only part of it):
(1) D-Ribulose 1,5-bisphosphate => 2-Phosphoglycolate + 3-Phospho-D-glycerate. Reaction R03140. No gene is listed for this step.
(2) 2-Phosphoglycolate => Glycolate. 2-Phosphoglycolate + H2O <=> Glycolate + Orthophosphate (R01334, EC 3.1.3.18). Catalysed by phosphoglycolate phosphatase: 105384740.
(3) Glycolate + Oxygen <=> Glyoxylate + Hydrogen peroxide (R00475, EC 1.1.3.15). Catalysed by (S)-2-hydroxy-acid oxidase: Hao (105397175).
(4) Hydrogen peroxide => Oxygen. 2 Hydrogen peroxide <=> Oxygen + 2 H2O (R00009, EC 1.11.1.6). Catalysed by catalase: LOC105398438 (105398438), LOC105384526 (105384526), Cat (105382676), LOC105387387 (105387387), LOC105385725 (105385725), LOC105385727 (105385727), 105385751, LOC105388915 (105388915), LOC105394832 (105394832), LOC105386823 (105386823), LOC119691251 (119691251), LOC119691657 (119691657), 125488565.
(5) From the product of step 3: Glyoxylate + L-Glutamate => 2-Oxoglutarate + Glycine. Glycine + 2-Oxoglutarate <=> Glyoxylate + L-Glutamate (R00372, EC 2.6.1.44). Catalysed by alanine-glyoxylate transaminase / (R)-3-amino-2-methylpropionate-pyruvate transaminase: 105394913.
  Alternative to step 5: Glyoxylate => Glycine. L-Alanine + Glyoxylate <=> Pyruvate + Glycine (R00369, EC 2.6.1.44). Catalysed by alanine-glyoxylate transaminase / (R)-3-amino-2-methylpropionate-pyruvate transaminase: 105394913.
(6) Glycine => L-Serine. 5,10-Methylenetetrahydrofolate + Glycine + H2O <=> Tetrahydrofolate + L-Serine (R00945, EC 2.1.2.1). Catalysed by glycine hydroxymethyltransferase: Shmt (105381763).
(7) L-Serine + Glyoxylate => Hydroxypyruvate + Glycine. Reaction R00588. No gene is listed for this step.
(8) Hydroxypyruvate => D-Glycerate. D-Glycerate + NAD+ <=> Hydroxypyruvate + NADH + H+ (R01388, EC 1.1.1.81). Catalysed by glyoxylate/hydroxypyruvate reductase: LOC105381750 (105381750), LOC105382297 (105382297), LOC105385743 (105385743), LOC105382095 (105382095). Alternatively: D-Glycerate + NADP+ <=> Hydroxypyruvate + NADPH + H+ (R01392, EC 1.1.1.79, 1.1.1.81). Catalysed by glyoxylate/hydroxypyruvate reductase: LOC105381750, LOC105382297, LOC105385743, LOC105382095.
(9) D-Glycerate => 3-Phospho-D-glycerate. Reaction R01514. No gene is listed for this step.
(10) From the product of step 7: Glycine => Ammonia. Glycine + Tetrahydrofolate + NAD+ <=> 5,10-Methylenetetrahydrofolate + Ammonia + CO2 + NADH + H+ (R01221, EC 1.4.1.27). Catalysed by glycine cleavage system P protein (glycine dehydrogenase): 105393603; glycine cleavage system T protein (aminomethyltransferase): LOC105393177 (105393177); glycine cleavage system H protein: 105385768.

Reaction sequence 2 (genes listed for only part of it):
(1) Acetyl-CoA + Oxaloacetate <=> Citrate. Citrate + CoA <=> Acetyl-CoA + H2O + Oxaloacetate (R00351, EC 2.3.3.1). Catalysed by citrate synthase: kdn (125491192).
(2) Citrate <=> cis-Aconitate. Citrate <=> cis-Aconitate + H2O (R01325, EC 4.2.1.3). Catalysed by aconitate hydratase: mAcon1 (105380453).
(3) cis-Aconitate <=> Isocitrate. Isocitrate <=> cis-Aconitate + H2O (R01900, EC 4.2.1.3). Catalysed by aconitate hydratase: mAcon1.
(4) Isocitrate => Glyoxylate. Reaction R00479. No gene is listed for this step.
(5) Acetyl-CoA + Glyoxylate => (S)-Malate. Reaction R00472 or R00473 then R10612. No gene is listed for this step.
(6) (S)-Malate <=> Oxaloacetate. (S)-Malate + NAD+ <=> Oxaloacetate + NADH + H+ (R00342, EC 1.1.1.37). Catalysed by malate dehydrogenase: Mdh1 (105383268); malate dehydrogenase: LOC105388980 (105388980), Mdh2 (105394135).

Further reactions:
  Acetyl-CoA => Acetoacetyl-CoA. 2 Acetyl-CoA <=> CoA + Acetoacetyl-CoA (R00238, EC 2.3.1.9). Catalysed by acetyl-CoA C-acetyltransferase: Acat1 (105383944).
  Glycolate <=> Glyoxylate. Glycolate + NADP+ <=> Glyoxylate + NADPH + H+ (R00465, EC 1.1.1.79). Catalysed by glyoxylate/hydroxypyruvate reductase: LOC105381750, LOC105382297, LOC105385743, LOC105382095.
  L-Glutamate => L-Glutamine. ATP + L-Glutamate + Ammonia <=> ADP + Orthophosphate + L-Glutamine (R00253, EC 6.3.1.2). Catalysed by glutamine synthetase: 105398191, 105384158, 105392479.
  Hydroxypyruvate <=> 2-Hydroxy-3-oxopropanoate (R01394, EC 5.3.1.22). Catalysed by hydroxypyruvate isomerase: Gip (105389018).
  D-Glycerate => 2-Phospho-D-glycerate. D-Glycerate + ATP <=> 2-Phospho-D-glycerate + ADP (R08572, EC 2.7.1.165). Catalysed by glycerate 2-kinase: 105381992.
  Acetate => Acetyl-CoA. ATP + Acetate + CoA <=> AMP + Diphosphate + Acetyl-CoA (R00235, EC 6.2.1.1). Catalysed by acetyl-CoA synthetase: AcCoAS (105398062).
  N-Formylderivatives => Formate. L-Formylkynurenine + H2O <=> Formate + L-Kynurenine (R01959, EC 3.5.1.9). Catalysed by arylformamidase: 105386122.

Name of this pathway: Glyoxylate and dicarboxylate metabolism - Plutella xylostella (diamondback moth)
KEGG pathway pxy00630
Class: Metabolism > Carbohydrate metabolism

Modules complete in this genome:
  Glycine cleavage system (M00621)
